Haecon_GEMv0.2 (haecon-GEM): Miscellaneous
Organism: Haemonchus contortus
60 reactions and 33 genes.

1. carbonate hydro-lyase (carbon-dioxide-forming), EC 4.2.1.1
   CO2 + H2O <=> H+ + HCO3-  (cytosol)
   Genes: V3C99_017324

2. methanol:hydrogen-peroxide oxidoreductase, EC 1.11.1.6, 1.11.1.7
   H2O2 + methanol => formaldehyde + 2 H2O  (cytosol)
   Genes: V3C99_007942 or V3C99_013368 or V3C99_015853
   Evidence: PMID 12054464

3. methanol:NAD+ oxidoreductase, EC 1.1.1.244
   methanol + NAD+ => formaldehyde + H+ + NADH  (cytosol)
   Genes: V3C99_015227 or V3C99_016776

4. MAR05127
   NH4+ <=> H+ + NH3  (cytosol)

5. MAR05128
   NH4+ <=> H+ + NH3  (extracellular)

6. Triphosphate phosphohydrolase, EC 3.6.1.25
   H2O + triphosphate => H+ + Pi + PPi  (cytosol)
   Evidence: PMID 11278456

7. diphosphate phosphohydrolase
   H2O + PPi => H+ + 2 Pi  (nucleus)
   Genes: V3C99_010158 or V3C99_016899

8. Triphosphate phosphohydrolase
   H2O + triphosphate => H+ + Pi + PPi  (mitochondria)

9. MAR08752, EC 1.11.1.7, 1.11.1.8, 1.11.2.2
   H2O2 + methanol => formaldehyde + 2 H2O  (lysosome)
   Genes: V3C99_007942 or V3C99_015853

10. Ferredoxin:NADP+ oxidoreductase, EC 1.18.1.2
   H+ + NADP+ + 2 reduced ferredoxin <=> NADPH + 2 oxidized ferredoxin  (mitochondria)
   Genes: V3C99_009328

11. Thioredoxin (Ubiquinone 10) Reductase (NADPH), EC 1.8.1.9
   H+ + NADPH + ubiquinone => NADP+ + ubiquinol  (cytosol)
   Genes: V3C99_001116
   Evidence: PMID 12435734, 8577704, 8999974

12. Thioredoxin (Ubiquinone 10) Reductase (NADH), EC 1.8.1.9
   H+ + NADH + ubiquinone => NAD+ + ubiquinol  (cytosol)
   Genes: V3C99_001116
   Evidence: PMID 12435734, 8577704, 8999974

13. Steroyl Coenzyme A, Hydrogen-Donor:Oxygen Oxidoreductase Polyunsaturated Fatty Acid Biosynthesis, EC 1.14.19.1
   2 ferrocytochrome B5 + 2 H+ + O2 + palmitoyl-CoA => 2 ferricytochrome B5 + 2 H2O + palmitoleoyl-CoA  (cytosol)
   Genes: V3C99_007524
   Evidence: PMID 15907797, 17530838, 18286258

14. Steroyl Coenzyme A, Hydrogen-Donor:Oxygen Oxidoreductase Polyunsaturated Fatty Acid Biosynthesis, EC 1.14.19.1
   2 ferrocytochrome B5 + 2 H+ + O2 + stearoyl-CoA => 2 ferricytochrome B5 + 2 H2O + oleoyl-CoA  (cytosol)
   Genes: V3C99_007524
   Evidence: PMID 15907797, 17530838, 18286258

15. 2-Amino-4-Hydroxy-6- (Erythro-1, 2, 3-Trihydroxypropyl) Dihydropteridine Triphosphate Phosphohydrolase (Alkaline Optimum), EC 3.1.3.1
   3 H2O + 6-[(1S,2R)-1,2-dihydroxy-3-triphosphooxypropyl]-7,8-dihydropterin <=> dihydroneopterin + 2 H+ + 3 Pi  (extracellular)
   Genes: V3C99_008215
   Evidence: PMID 1730777

16. 3, 4-Dihydroxymandelaldehyde:NAD+ Oxidoreductase Tyrosine Metabolism, EC 1.2.1.5
   H2O + NAD+ + 3,4-dihydroxymandelaldehyde <=> 2 H+ + NADH + 3,4-dihydroxymandelate  (mitochondria)
   Genes: V3C99_013685 or V3C99_016653
   Evidence: PMID 10424772, 11958479, 3466164

17. 3, 4-Dihydroxymandelaldehyde:NADP+ Oxidoreductase Tyrosine Metabolism, EC 1.2.1.5
   H2O + NADP+ + 3,4-dihydroxymandelaldehyde => 2 H+ + NADPH + 3,4-dihydroxymandelate  (mitochondria)
   Genes: V3C99_013685 or V3C99_016653
   Evidence: PMID 11790142, 12604221

18. 3-Methoxy-4-Hydroxyphenylacetaldehyde:NAD+ Oxidoreductase Tyrosine Metabolism, EC 1.2.1.5
   H2O + NAD+ + 3-methoxy-4-hydroxyphenylacetaldehyde <=> 2 H+ + NADH + homovanillate  (mitochondria)
   Genes: V3C99_013685 or V3C99_016653
   Evidence: PMID 17379813, 18621017

19. 3-Methoxy-4-Hydroxyphenylacetaldehyde:NADP+ Oxidoreductase Tyrosine Metabolism, EC 1.2.1.5
   H2O + NADP+ + 3-methoxy-4-hydroxyphenylacetaldehyde => 2 H+ + NADPH + homovanillate  (mitochondria)
   Genes: V3C99_013685 or V3C99_016653
   Evidence: PMID 1898068

20. 3-Methoxy-4-Hydroxyphenylglycolaldehyde:NAD+ Oxidoreductase Tyrosine Metabolism, EC 1.2.1.5
   H2O + NAD+ + 3-methoxy-4-hydroxyphenylglycolaldehyde <=> 2 H+ + NADH + vanillylmandelate  (mitochondria)
   Genes: V3C99_013685 or V3C99_016653
   Evidence: PMID 17379813, 18621017

21. 3-Methoxy-4-Hydroxyphenylglycolaldehyde:NADP+ Oxidoreductase Tyrosine Metabolism, EC 1.2.1.5
   H2O + NADP+ + 3-methoxy-4-hydroxyphenylglycolaldehyde => 2 H+ + NADPH + vanillylmandelate  (mitochondria)
   Genes: V3C99_013685 or V3C99_016653
   Evidence: PMID 17379813, 18621017

22. Sterol O-Acyltransferase, EC 2.3.1.26
   cholesterol + (2E)-hexadecenoyl-CoA => cholesterol-ester-palmn + CoA  (endoplasmic reticulum)
   Genes: V3C99_004758
   Evidence: PMID 2760547, 7822296, 9242919

23. Glycerol-3-Phosphate 1-O-Acyltransferase, EC 2.3.1.15
   sn-glycerol-3-phosphate + (2E)-hexadecenoyl-CoA => 1-acylglycerol-3P-palmn + CoA  (cytosol)
   Genes: V3C99_017416
   Evidence: PMID 12573444, 17170135, 17389595

24. D-Galactosyl-N-Acetyl-D-Galactosaminyl- (N-Acetylneuraminyl)-D- Galactosyl-D-Glucosylceramide Galactohydrolase, EC 3.2.1.23
   H2O + GM1 => galactose + GM2  (extracellular)
   Genes: V3C99_008085
   Evidence: PMID 12133002, 4475632, 5810070

25. 2-Deoxyuridine 5-Diphosphate:Oxidized-Thioredoxin 2-Oxidoreductase, EC 1.17.4.1
   dADP + H2O + oxidized thioredoxin => ADP + thioredoxin  (mitochondria)
   Genes: (V3C99_000041 and V3C99_001910 and V3C99_014447) or (V3C99_000041 and V3C99_001910)
   Evidence: PMID 5553404, 5671058

26. 2-Deoxyuridine 5-Diphosphate:Oxidized-Thioredoxin 2-Oxidoreductase, EC 1.17.4.1
   dGDP + H2O + oxidized thioredoxin => GDP + thioredoxin  (mitochondria)
   Genes: (V3C99_000041 and V3C99_001910 and V3C99_014447) or (V3C99_000041 and V3C99_001910)
   Evidence: PMID 5553404, 5671058

27. Long-Chain-Acyl Coenzyme A Dehydrogenase, EC 2.3.1.86
   gamma-linolenoyl-CoA + 4 H+ + 2 malonyl-CoA + 2 NADPH + 2 O2 => 4 CO2 + 2 CoA + dihomo-gamma-linolenoyl-CoA + 2 H2O + 2 NADP+  (endoplasmic reticulum)

28. Dihydrolipoyl Dehydrogenase, EC 1.8.1.4
   H+ + H2O2 + thiocyanate <=> H2O + hypothiocyanite  (extracellular)
   Genes: V3C99_015853
   Evidence: PMID 11013238, 9665099

29. Dihydrolipoyl Dehydrogenase, EC 1.8.1.4
   H+ + H2O2 + thiocyanate <=> H2O + hypothiocyanite  (lysosome)
   Genes: V3C99_007942
   Evidence: PMID 11013238, 9665099

30. MAR02639
   H2O + beta-casomorphin <=> isoleucine + beta-casomorphin (1-6)  (extracellular)
   Genes: V3C99_017307
   Evidence: PMID 10969042, 11815627

31. MAR02641, EC 3.1.6.2
   H2O + neocasomorphin <=> isoleucine + neocasomorphin (1-5)  (extracellular)
   Genes: V3C99_017307
   Evidence: PMID 10969042, 11815627

32. MAR02643
   H2O + apelin-13 <=> phenylalanine + apelin-(1-12)  (extracellular)
   Genes: V3C99_017307
   Evidence: PMID 10969042, 11384769, 11815627

33. Chymase, EC 3.4.21.39
   2 H2O + kinetensin <=> leucine + phenylalanine + kinetensin 1-7  (extracellular)
   Genes: V3C99_002654
   Evidence: PMID 1800960

34. Carboxypeptidase A, EC 3.4.17.1
   H2O + kinetensin <=> leucine + kinetensin 1-8  (extracellular)
   Genes: V3C99_003985
   Evidence: PMID 1800960

35. Carboxypeptidase A, EC 3.4.17.1
   H2O + neuromedin N <=> leucine + neuromedin N(1-4)  (extracellular)
   Genes: V3C99_003985
   Evidence: PMID 1309362

36. Peroxidase, EC 1.11.1.7
   3 H2O2 + 2 Cyanosulfurous Acid Anion => 6 H+ + 2 H2O + 2 sulfite + 2 Cyanate  (cytosol)
   Genes: V3C99_007942
   Evidence: PMID 11013238

37. Peroxidase, EC 1.11.1.7
   3 H2O2 + 2 Cyanosulfurous Acid Anion => 6 H+ + 2 H2O + 2 sulfite + 2 Cyanate  (extracellular)
   Genes: V3C99_015853
   Evidence: PMID 11013238

38. Peroxidase, EC 1.11.1.7
   3 H2O2 + 2 Cyanosulfurous Acid Anion => 6 H+ + 2 H2O + 2 sulfite + 2 Cyanate  (lysosome)
   Genes: V3C99_007942
   Evidence: PMID 11013238

39. Thimet Oligopeptidase, EC 3.4.24.15
   2 H2O + Dynorphin B <=> dynorphin A-(1-5) + Dynorphin B (10-13) + Dynorphin B (6-9)  (cytosol)
   Evidence: PMID 11284698, 8373360

40. MAR03039
   H+ + NADH + O2 + 8-Dehydrocholesterol => H2O + NAD+ + 27Alpha-Hydroxy-8-Dehydrocholesterol  (cytosol)
   Evidence: PMID 11254748, 12581873

41. MAR03126, EC 2.5.1.18
   H2O + 5-Ht-Moduline <=> L-Leucyl-L-Serine + L-Alanyl-L-Leucine  (cytosol)
   Evidence: PMID 10440096

42. Peptidyl-Dipeptidase A, EC 3.4.15.1
   H2O + N-acetyl-seryl-aspartyl-lysyl-proline <=> N-acetyl-seryl-aspartate + lysyl-proline  (extracellular)
   Genes: V3C99_017307
   Evidence: PMID 11244003

43. Quinine 3-Monooxygenase, EC 1.14.13.67
   H+ + NADPH + O2 + Diazepam => formaldehyde + H2O + NADP+ + Nordazepam  (cytosol)
   Evidence: PMID 9586962

44. Peroxidase, EC 1.11.1.7
   chloride + H+ + H2O2 <=> H2O + hypochlorite  (extracellular)
   Genes: V3C99_015853
   Evidence: PMID 10753880

45. Peroxidase, EC 1.11.1.7
   H+ + nitrite + hypochlorite <=> H2O + nitryl-chloride  (extracellular)
   Genes: V3C99_015853
   Evidence: PMID 9450756

46. Peroxidase, EC 1.11.1.7
   H+ + H2O2 + chloride <=> H2O + hypochlorite  (lysosome)
   Genes: V3C99_007942
   Evidence: PMID 10753880

47. Peroxidase, EC 1.11.1.7
   H+ + hypochlorite + nitrite <=> H2O + nitryl-chloride  (lysosome)
   Genes: V3C99_007942
   Evidence: PMID 9450756

48. Beta-Glucuronidase, EC 3.2.1.31
   H2O + gamma-CEHC-glucuronide <=> glucuronate + H+ + gamma-carboxyethyl-hydroxychroman  (lysosome)
   Genes: V3C99_003803
   Evidence: PMID 10191290

49. Beta-Glucuronidase, EC 3.2.1.31
   H2O + alpha-CEHC-glucuronide <=> glucuronate + H+ + 3-carboxy-alpha-chromanol  (lysosome)
   Genes: V3C99_003803
   Evidence: PMID 10191290, 10690708, 11087858, 11818531

50. MAR03261
   3 DHA + 5 H+ + 5 O2- => 3 10-peroxy-docosahexaenoate + 4 H2O  (cytosol)
   Evidence: PMID 10694406

51. MAR03914, EC 1.14.13.30
   3-(methylthio)propionic acid <=> Methanethiol + Acrylate  (cytosol)
   Evidence: PMID 479166

52. Band Membrane Protein-Methyltransferase
   SAM + Band Membrane Protein (Universal, Erythrocyte --> 2.1,3,4.1) <=> H+ + SAH + Band Membrane Protein (Methylated, Universal, Erythrocyte -> 2.1,3,4.1)  (cytosol)
   Evidence: PMID 21749716

53. Oxaloacetate Decarboxylase
   H+ + OAA => CO2 + pyruvate  (cytosol)
   Genes: V3C99_008245
   Evidence: PMID 25575590

54. Transport of De-Fuc Form of Pa6, Lysosomal
   de-Fuc form of PA6 (wo peptide linkage) [cytosol] <=> de-Fuc form of PA6 (wo peptide linkage) [lysosome]

55. MAR10070
   oxidized dithiothreitol + 3-hydroxy-2-methyl-3-phytyl-2,3-dihydronaphthoquinone => dithiothreitol + 2,3-epoxy-2,3-dihydro-2-methyl-3-phytyl-1,4-naphthoquinone  (cytosol)

56. MAR20110
   H+ + OAA => CO2 + pyruvate  (mitochondria)
   Genes: V3C99_008245
   Evidence: PMID 25575590

57. MAR20111, EC 2.3.3.9
   acetyl-CoA + glyoxalate + H2O => CoA + H+ + malate  (mitochondria)
   Genes: V3C99_016103
   Evidence: PMID 24334609

58. MAR20014
   FADH2 + O2 => FAD + H2O2  (peroxisome)
   Genes: V3C99_006169 or V3C99_007326 or V3C99_007776 or V3C99_009513 or V3C99_017320
   Evidence: PMID 30378035

59. MAR20167
   ubiquinone [mitochondria] + FMNH2 [cytosol] <=> FMN [cytosol] + ubiquinol [mitochondria]
   Genes: V3C99_003607
   Evidence: PMID 34428349

60. MAR20168
   [protein]-N6-(lipoyl)lysine [cytosol] => lipoamide [mitochondria]
   Genes: V3C99_001902
   Evidence: PMID 29987032